Organism: Maridesulfovibrio salexigens DSM 2638, genome GCF_000023445.1 (Thermodesulfobacteriota); 12 of 18 orthologous groups of one pathway present.

- GlpA, Glycerol-3-phosphate dehydrogenase (COG0578; EC 1.1.5.3): DESAL_RS16020 (WP_015853020.1, 520 aa)
  a quinone + sn-glycerol 3-phosphate = dihydroxyacetone phosphate + a quinol
- GpsA, Glycerol-3-phosphate dehydrogenase (COG0240; EC 1.1.1.94): DESAL_RS03760 (WP_015850633.1, 329 aa)
  (1) sn-glycerol 3-phosphate + NAD(+) = dihydroxyacetone phosphate + NADH + H(+). (2) sn-glycerol 3-phosphate + NADP(+) = dihydroxyacetone phosphate + NADPH + H(+)
- DAK1, Dihydroxyacetone kinase (COG2376; EC 2.7.1.29;EC 2.7.1.121): DESAL_RS12820 (WP_015852416.1, 209 aa), DESAL_RS12825 (WP_015852417.1, 352 aa)
  dihydroxyacetone + ATP = dihydroxyacetone phosphate + ADP + H(+); dihydroxyacetone + phosphoenolpyruvate = dihydroxyacetone phosphate + pyruvate
- Idi, Isopentenyldiphosphate isomerase (COG1443; EC 5.3.3.2): DESAL_RS09690 (WP_015851810.1, 171 aa)
  isopentenyl diphosphate = dimethylallyl diphosphate
- LldD, Isopentenyl-diphosphate delta-isomerase (COG1304; EC 5.3.3.2): DESAL_RS07350 (WP_015851345.1, 336 aa)
  isopentenyl diphosphate = dimethylallyl diphosphate
- Dxr, 1-deoxy-D-xylulose 5-phosphate reductoisomerase (COG0743; EC 1.1.1.267): DESAL_RS06305 (WP_015851134.1, 400 aa)
  2-C-methyl-D-erythritol 4-phosphate + NADP(+) = 1-deoxy-D-xylulose 5-phosphate + NADPH + H(+)
- IspA, Geranylgeranyl pyrophosphate synthase (COG0142; EC 2.5.1.10): DESAL_RS03715 (WP_015850624.1, 296 aa), DESAL_RS03830 (WP_015850648.1, 322 aa)
  isopentenyl diphosphate + (2E)-geranyl diphosphate = (2E,6E)-farnesyl diphosphate + diphosphate
- IspD, 2-C-methyl-D-erythritol 4-phosphate cytidylyltransferase (COG1211; EC 2.7.7.60): DESAL_RS17130 (WP_015853224.1, 396 aa)
  2-C-methyl-D-erythritol 4-phosphate + CTP + H(+) = 4-CDP-2-C-methyl-D-erythritol + diphosphate
- IspE, 4-diphosphocytidyl-2-C-methyl-D-erythritol 2-phosphate synthase (COG1947; EC 2.7.1.148): DESAL_RS14810 (WP_015852792.1, 289 aa)
  4-CDP-2-C-methyl-D-erythritol + ATP = 4-CDP-2-C-methyl-D-erythritol 2-phosphate + ADP + H(+)
- IspF, 2-C-methyl-D-erythritol 2,4-cyclodiphosphate synthase (COG0245; EC 4.6.1.12): DESAL_RS17130 (WP_015853224.1, 396 aa)
  4-CDP-2-C-methyl-D-erythritol 2-phosphate = 2-C-methyl-D-erythritol 2,4-cyclic diphosphate + CMP
- IspG, 4-hydroxy-3-methylbut-2-enyl diphosphate synthase IspG/GcpE (COG0821; EC 1.17.7.1;EC 1.17.7.3): DESAL_RS03690 (WP_015850619.1, 358 aa)
  (2E)-4-hydroxy-3-methylbut-2-enyl diphosphate + 2 oxidized [2Fe-2S]-[ferredoxin] + H2O = 2-C-methyl-D-erythritol 2,4-cyclic diphosphate + 2 reduced [2Fe-2S]-[ferredoxin] + H(+); (2E)-4-hydroxy-3-methylbut-2-enyl diphosphate + oxidized [flavodoxin] + H2O + 2 H(+) = 2-C-methyl-D-erythritol 2,4-cyclic diphosphate + reduced [flavodoxin]
- IspH, 4-Hydroxy-3-methylbut-2-enyl diphosphate reductase IspH (COG0761; EC 1.17.7.4): DESAL_RS14015 (WP_015852636.1, 282 aa)
  (1) isopentenyl diphosphate + 2 oxidized [2Fe-2S]-[ferredoxin] + H2O = (2E)-4-hydroxy-3-methylbut-2-enyl diphosphate + 2 reduced [2Fe-2S]-[ferredoxin] + 2 H(+). (2) dimethylallyl diphosphate + 2 oxidized [2Fe-2S]-[ferredoxin] + H2O = (2E)-4-hydroxy-3-methylbut-2-enyl diphosphate + 2 reduced [2Fe-2S]-[ferredoxin] + 2 H(+)
Not found in this genome: GldA (COG0371), PksG (COG3425), HMG1 (COG1257), ERG12 (COG1577), ERG8 (COG3890), MVD1 (COG3407)

Pathway or system: Isoprenoid biosynthesis.
